AMP biosynthesis via salvage pathway in Leadbetterella byssophila DSM 17132

Class: Purine metabolism. Proteins placed by automatic annotation (unreviewed entries).

Sub-pathway: AMP from ADP
Step 1 of 1: adenylate kinase (EC 2.7.4.3). Genes: adk (Lbys_3218, E4RVW9)
  AMP + ATP = 2 ADP [RHEA:12973]
